Protein glycosylation in Massarina eburnea CBS 473.64

Class: Protein modification. Proteins placed by automatic annotation (unreviewed entries).

Member: UDP-N-acetylglucosamine--dolichyl-phosphate N-acetylglucosaminephosphotransferase (EC 2.7.8.15). Genes: P280DRAFT_142136 (A0A6A6RNH4)
  a di-trans,poly-cis-dolichyl phosphate + UDP-N-acetyl-alpha-D-glucosamine = an N-acetyl-alpha-D-glucosaminyl-diphospho-di-trans,poly-cis-dolichol + UMP [RHEA:13289]
Member: dolichyldiphosphatase (EC 3.6.1.43). Genes: P280DRAFT_399993 (A0A6A6S257)
  a di-trans,poly-cis-dolichyl diphosphate + H2O = a di-trans,poly-cis-dolichyl phosphate + phosphate + H(+) [RHEA:14385]
Member: dolichyl-phosphate-mannose--protein mannosyltransferase (EC 2.4.1.109). Genes: P280DRAFT_493717 (A0A6A6RJU0), P280DRAFT_468269 (A0A6A6S1J5), P280DRAFT_327931 (A0A6A6S323)
  a di-trans,poly-cis-dolichyl beta-D-mannosyl phosphate + L-seryl-[protein] = 3-O-(alpha-D-mannosyl)-L-seryl-[protein] + a di-trans,poly-cis-dolichyl phosphate + H(+) [RHEA:17377]
  a di-trans,poly-cis-dolichyl beta-D-mannosyl phosphate + L-threonyl-[protein] = 3-O-(alpha-D-mannosyl)-L-threonyl-[protein] + a di-trans,poly-cis-dolichyl phosphate + H(+) [RHEA:53396]
Member: dolichyl-phosphate beta-D-mannosyltransferase (EC 2.4.1.83). Genes: P280DRAFT_443956 (A0A6A6SDS7)
  a di-trans,poly-cis-dolichyl phosphate + GDP-alpha-D-mannose = a di-trans,poly-cis-dolichyl beta-D-mannosyl phosphate + GDP [RHEA:21184]
Member: dolichyl-diphosphooligosaccharide--protein glycotransferase (EC 2.4.99.18). Genes: P280DRAFT_413272 (A0A6A6RI28)
  a di-trans,poly-cis-dolichyl diphosphooligosaccharide + L-asparaginyl-[protein] = N(4)-(oligosaccharide-(1->4)-N-acetyl-beta-D-glucosaminyl-(1->4)-N-acetyl-beta-D-glucosaminyl)-L-asparaginyl-[protein] + a di-trans,poly-cis-dolichyl diphosphate + H(+) [RHEA:22980]
Member: GDP-Man:Man2GlcNAc2-PP-dolichol alpha-1,6-mannosyltransferase (EC 2.4.1.257); GDP-Man:Man1GlcNAc2-PP-dolichol alpha-1,3-mannosyltransferase (EC 2.4.1.132). Genes: P280DRAFT_442150 (A0A6A6SCG5)
  an alpha-D-Man-(1->3)-beta-D-Man-(1->4)-beta-D-GlcNAc-(1->4)-alpha-D-GlcNAc-diphospho-di-trans,poly-cis-dolichol + GDP-alpha-D-mannose = an alpha-D-Man-(1->3)-[alpha-D-Man-(1->6)]-beta-D-Man-(1->4)-beta-D-GlcNAc-(1->4)-alpha-D-GlcNAc-diphospho-di-trans,poly-cis-dolichol + GDP + H(+) [RHEA:29519]
  a beta-D-Man-(1->4)-beta-D-GlcNAc-(1->4)-alpha-D-GlcNAc-diphospho-di-trans,poly-cis-dolichol + GDP-alpha-D-mannose = an alpha-D-Man-(1->3)-beta-D-Man-(1->4)-beta-D-GlcNAc-(1->4)-alpha-D-GlcNAc-diphospho-di-trans,poly-cis-dolichol + GDP + H(+) [RHEA:29515]
Member: GDP-Man:Man3GlcNAc2-PP-dolichol alpha-1,2-mannosyltransferase (EC 2.4.1.131). Genes: P280DRAFT_473394 (A0A6A6RPL3)
  an alpha-D-Man-(1->3)-[alpha-D-Man-(1->6)]-beta-D-Man-(1->4)-beta-D-GlcNAc-(1->4)-alpha-D-GlcNAc-diphospho-di-trans,poly-cis-dolichol + 2 GDP-alpha-D-mannose = an alpha-D-Man-(1->2)-alpha-D-Man-(1->2)-alpha-D-Man-(1->3)-[alpha-D-Man-(1->6)]-beta-D-Man-(1->4)-beta-D-GlcNAc-(1->4)-alpha-D-GlcNAc-diphospho-di-trans,poly-cis-dolichol + 2 GDP + 2 H(+) [RHEA:29523]
Member: dolichyl-P-Man:Man5GlcNAc2-PP-dolichol alpha-1,3-mannosyltransferase (EC 2.4.1.258). Genes: P280DRAFT_132660 (A0A6A6SG97)
  an alpha-D-Man-(1->2)-alpha-D-Man-(1->2)-alpha-D-Man-(1->3)-[alpha-D-Man-(1->6)]-beta-D-Man-(1->4)-beta-D-GlcNAc-(1->4)-alpha-D-GlcNAc-diphospho-di-trans,poly-cis-dolichol + a di-trans,poly-cis-dolichyl beta-D-mannosyl phosphate = an alpha-D-Man-(1->2)-alpha-D-Man-(1->2)-alpha-D-Man-(1->3)-[alpha-D-Man-(1->3)-alpha-D-Man-(1->6)]-beta-D-Man-(1->4)-beta-D-GlcNAc-(1->4)-alpha-D-GlcNAc-diphospho-di-trans,poly-cis-dolichol + a di-trans,poly-cis-dolichyl phosphate + H(+) [RHEA:29527]
Member: dolichyl-P-Man:Man7GlcNAc2-PP-dolichol alpha-1,6-mannosyltransferase (EC 2.4.1.260). Genes: P280DRAFT_510643 (A0A6A6RLV6)
  an alpha-D-Man-(1->2)-alpha-D-Man-(1->2)-alpha-D-Man-(1->3)-[alpha-D-Man-(1->2)-alpha-D-Man-(1->3)-alpha-D-Man-(1->6)]-beta-D-Man-(1->4)-beta-D-GlcNAc-(1->4)-alpha-D-GlcNAc-diphospho-di-trans,poly-cis-dolichol + a di-trans,poly-cis-dolichyl beta-D-mannosyl phosphate = an alpha-D-Man-(1->2)-alpha-D-Man-(1->2)-alpha-D-Man-(1->3)-[alpha-D-Man-(1->2)-alpha-D-Man-(1->3)-[alpha-D-Man-(1->6)]-alpha-D-Man-(1->6)]-beta-D-Man-(1->4)-beta-D-GlcNAc-(1->4)-alpha-D-GlcNAc-diphospho-di-trans,poly-cis-dolichol + a di-trans,poly-cis-dolichyl phosphate + H(+) [RHEA:29535]
Member: dolichyl-P-Glc:Glc2Man9GlcNAc2-PP-dolichol alpha-1,2-glucosyltransferase (EC 2.4.1.256). Genes: P280DRAFT_460700 (A0A6A6RLH7)
  an alpha-D-Glc-(1->3)-alpha-D-Glc-(1->3)-alpha-D-Man-(1->2)-alpha-D-Man-(1->2)-alpha-D-Man-(1->3)-[alpha-D-Man-(1->2)-alpha-D-Man-(1->3)-[alpha-D-Man-(1->2)-alpha-D-Man-(1->6)]-alpha-D-Man-(1->6)]-beta-D-Man-(1->4)-beta-D-GlcNAc-(1->4)-alpha-D-GlcNAc-diphospho-di-trans,poly-cis-dolichol + a di-trans,poly-cis-dolichyl beta-D-glucosyl phosphate = a alpha-D-Glc-(1->2)-alpha-D-Glc-(1->3)-alpha-D-Glc-(1->3)-alpha-D-Man-(1->2)-alpha-D-Man-(1->2)-alpha-D-Man-(1->3)-[alpha-D-Man-(1->2)-alpha-D-Man-(1->3)-[alpha-D-Man-(1->2)-alpha-D-Man-(1->6)]-alpha-D-Man-(1->6)]-beta-D-Man-(1->4)-beta-D-GlcNAc-(1->4)-alpha-D-GlcNAc-diphospho-di-trans,poly-cis-dolichol + a di-trans,poly-cis-dolichyl phosphate + H(+) [RHEA:29543]
Member: ditrans,polycis-polyprenyl diphosphate synthase [(2E,6E)-farnesyl diphosphate specific] (EC 2.5.1.87). Genes: P280DRAFT_474441 (A0A6A6RGR7)
  n isopentenyl diphosphate + (2E,6E)-farnesyl diphosphate = a di-trans,poly-cis-polyprenyl diphosphate + n diphosphate [RHEA:53008]
Member: mannosyl-oligosaccharide 1,2-alpha-mannosidase (EC 3.2.1.113). Genes: P280DRAFT_392903 (A0A6A6S7B8)
  N(4)-(alpha-D-Man-(1->2)-alpha-D-Man-(1->2)-alpha-D-Man-(1->3)-[alpha-D-Man-(1->2)-alpha-D-Man-(1->3)-[alpha-D-Man-(1->2)-alpha-D-Man-(1->6)]-alpha-D-Man-(1->6)]-beta-D-Man-(1->4)-beta-D-GlcNAc-(1->4)-beta-D-GlcNAc)-L-asparaginyl-[protein] (N-glucan mannose isomer 9A1,2,3B1,2,3) + 4 H2O = N(4)-(alpha-D-Man-(1->3)-[alpha-D-Man-(1->3)-[alpha-D-Man-(1->6)]-alpha-D-Man-(1->6)]-beta-D-Man-(1->4)-beta-D-GlcNAc-(1->4)-beta-D-GlcNAc)-L-asparaginyl-[protein] (N-glucan mannose isomer 5A1,2) + 4 beta-D-mannose [RHEA:56008]
  N(4)-(alpha-D-Man-(1->2)-alpha-D-Man-(1->2)-alpha-D-Man-(1->3)-[alpha-D-Man-(1->3)-[alpha-D-Man-(1->2)-alpha-D-Man-(1->6)]-alpha-D-Man-(1->6)]-beta-D-Man-(1->4)-beta-D-GlcNAc-(1->4)-beta-D-GlcNAc)-L-asparaginyl-[protein] (N-glucan mannose isomer 8A1,2,3B1,3) + 3 H2O = N(4)-(alpha-D-Man-(1->3)-[alpha-D-Man-(1->3)-[alpha-D-Man-(1->6)]-alpha-D-Man-(1->6)]-beta-D-Man-(1->4)-beta-D-GlcNAc-(1->4)-beta-D-GlcNAc)-L-asparaginyl-[protein] (N-glucan mannose isomer 5A1,2) + 3 beta-D-mannose [RHEA:56028]
Member: mannosyl-oligosaccharide 1,2-alpha-mannosidase (EC 3.2.1.113). Genes: P280DRAFT_407753 (A0A6A6RQ48), P280DRAFT_472286 (A0A6A6RQV5), P280DRAFT_477567 (A0A6A6S8R6), P280DRAFT_442272 (A0A6A6SET6)
  N(4)-(alpha-D-Man-(1->2)-alpha-D-Man-(1->2)-alpha-D-Man-(1->3)-[alpha-D-Man-(1->3)-[alpha-D-Man-(1->2)-alpha-D-Man-(1->6)]-alpha-D-Man-(1->6)]-beta-D-Man-(1->4)-beta-D-GlcNAc-(1->4)-beta-D-GlcNAc)-L-asparaginyl-[protein] (N-glucan mannose isomer 8A1,2,3B1,3) + 3 H2O = N(4)-(alpha-D-Man-(1->3)-[alpha-D-Man-(1->3)-[alpha-D-Man-(1->6)]-alpha-D-Man-(1->6)]-beta-D-Man-(1->4)-beta-D-GlcNAc-(1->4)-beta-D-GlcNAc)-L-asparaginyl-[protein] (N-glucan mannose isomer 5A1,2) + 3 beta-D-mannose [RHEA:56028]
  N(4)-(alpha-D-Man-(1->2)-alpha-D-Man-(1->2)-alpha-D-Man-(1->3)-[alpha-D-Man-(1->2)-alpha-D-Man-(1->3)-[alpha-D-Man-(1->2)-alpha-D-Man-(1->6)]-alpha-D-Man-(1->6)]-beta-D-Man-(1->4)-beta-D-GlcNAc-(1->4)-beta-D-GlcNAc)-L-asparaginyl-[protein] (N-glucan mannose isomer 9A1,2,3B1,2,3) + 4 H2O = N(4)-(alpha-D-Man-(1->3)-[alpha-D-Man-(1->3)-[alpha-D-Man-(1->6)]-alpha-D-Man-(1->6)]-beta-D-Man-(1->4)-beta-D-GlcNAc-(1->4)-beta-D-GlcNAc)-L-asparaginyl-[protein] (N-glucan mannose isomer 5A1,2) + 4 beta-D-mannose [RHEA:56008]
Member: polyprenal reductase (EC 1.3.1.94). Genes: P280DRAFT_510975 (A0A6A6RKI8)
  a di-trans,poly-cis-dolichal + NADP(+) = a di-trans,poly-cis-polyprenal + NADPH + H(+) [RHEA:80727]
Other members. Genes: P280DRAFT_554768 (A0A6A6RG53), P280DRAFT_439378 (A0A6A6RG62), P280DRAFT_334648 (A0A6A6RJG4), P280DRAFT_472937 (A0A6A6RNH0), P280DRAFT_408682 (A0A6A6RQP2), P280DRAFT_89037 (A0A6A6RRR7), P280DRAFT_551171 (A0A6A6RSE4), P280DRAFT_499018 (A0A6A6RYV3), P280DRAFT_549227 (A0A6A6S1X2), P280DRAFT_448796 (A0A6A6S2V9), P280DRAFT_469107 (A0A6A6S456), P280DRAFT_395280 (A0A6A6S4L2), P280DRAFT_422123 (A0A6A6S8T3), P280DRAFT_465862 (A0A6A6S9J7), P280DRAFT_390974 (A0A6A6SBG5), P280DRAFT_494674 (A0A6A6SF93)
